A KEGG organism pathway
Organism: Molothrus aeneus (bronzed cowbird) (Eukaryotes > Animals > Birds > Passeriformes)
Projected from a reference pathway through KEGG orthologs, so not all of it need apply to this organism.
Only part of this genome's gene assignments is listed here.

Reactions:
- Pyruvate + Thiamin diphosphate => 2-(alpha-Hydroxyethyl)thiamine diphosphate. Pyruvate + Thiamin diphosphate <=> 2-(alpha-Hydroxyethyl)thiamine diphosphate + CO2 (R00014, EC 1.2.4.1). Catalysed by pyruvate dehydrogenase E1 component subunit beta: PDHB (136561747).
- 2-(alpha-Hydroxyethyl)thiamine diphosphate + Enzyme N6-(lipoyl)lysine <=> [Dihydrolipoyllysine-residue acetyltransferase] S-acetyldihydrolipoyllysine + Thiamin diphosphate (R03270, EC 1.2.4.1). Catalysed by pyruvate dehydrogenase E1 component subunit beta: PDHB.
- [Dihydrolipoyllysine-residue acetyltransferase] S-acetyldihydrolipoyllysine <=> Acetyl-CoA + Enzyme N6-(dihydrolipoyl)lysine. Acetyl-CoA + Enzyme N6-(dihydrolipoyl)lysine <=> CoA + [Dihydrolipoyllysine-residue acetyltransferase] S-acetyldihydrolipoyllysine (R02569, EC 2.3.1.12). Catalysed by pyruvate dehydrogenase E2 component (dihydrolipoyllysine-residue acetyltransferase): DLAT (136565705).
- Enzyme N6-(dihydrolipoyl)lysine <=> Enzyme N6-(lipoyl)lysine. Enzyme N6-(dihydrolipoyl)lysine + NAD+ <=> Enzyme N6-(lipoyl)lysine + NADH + H+ (R07618, EC 1.8.1.4). Catalysed by dihydrolipoyl dehydrogenase: DLD (136557188).
- Oxaloacetate <=> (S)-Malate. (S)-Malate + NAD+ <=> Oxaloacetate + NADH + H+ (R00342, EC 1.1.1.37). Catalysed by malate dehydrogenase: MDH2 (136564994).
- Phosphoenolpyruvate => Pyruvate. ATP + Pyruvate <=> ADP + Phosphoenolpyruvate (R00200, EC 2.7.1.40). Catalysed by pyruvate kinase: PKM (136562286).
- Acetyl phosphate => Acetate. Acetyl phosphate + H2O <=> Acetate + Orthophosphate (R00317, EC 3.6.1.7). Catalysed by acylphosphatase: ACYP2 (136554230).
- Acetyl-CoA => Acetate. Acetyl-CoA + H2O <=> CoA + Acetate (R00227, EC 3.1.2.1). Catalysed by acetyl-CoA hydrolase: ACOT12 (136568717).
- Acetate <=> Acetyl adenylate. ATP + Acetate <=> Diphosphate + Acetyl adenylate (R00316, EC 6.2.1.1). Catalysed by acetyl-CoA synthetase: ACSS1 (136555160), 136558353, ACSS2 (136563820).
- Acetyl adenylate <=> Acetyl-CoA. Acetyl adenylate + CoA <=> AMP + Acetyl-CoA (R00236, EC 6.2.1.1). Catalysed by acetyl-CoA synthetase: ACSS1, 136558353, ACSS2.
- Pyruvate => Oxaloacetate. ATP + Pyruvate + HCO3- <=> ADP + Orthophosphate + Oxaloacetate (R00344, EC 6.4.1.1). Catalysed by pyruvate carboxylase: PC (136570141).
- Acetyl-CoA => Malonyl-CoA. ATP + Acetyl-CoA + HCO3- <=> ADP + Orthophosphate + Malonyl-CoA (R00742, EC 6.4.1.2). Catalysed by acetyl-CoA carboxylase / biotin carboxylase 2: ACACB (136564147); acetyl-CoA carboxylase / biotin carboxylase 1: ACACA (136565014).
- Phosphoenolpyruvate => Pyruvate. Nucleoside triphosphate + Pyruvate <=> NDP + Phosphoenolpyruvate (R02320, EC 2.7.1.40). Catalysed by pyruvate kinase: PKM.
- Oxaloacetate <=> Phosphoenolpyruvate. GTP + Oxaloacetate <=> GDP + Phosphoenolpyruvate + CO2 (R00431, EC 4.1.1.32). Catalysed by phosphoenolpyruvate carboxykinase (GTP): PCK1 (136563995).
- Oxaloacetate <=> Phosphoenolpyruvate. ITP + Oxaloacetate <=> IDP + Phosphoenolpyruvate + CO2 (R00726, EC 4.1.1.32). Catalysed by phosphoenolpyruvate carboxykinase (GTP): PCK1.
- (S)-Malate <=> Fumarate. (S)-Malate <=> Fumarate + H2O (R01082, EC 4.2.1.2). Catalysed by fumarate hydratase, class II: FH (136554106).
- (S)-Lactate <=> Pyruvate. (S)-Lactate + NAD+ <=> Pyruvate + NADH + H+ (R00703, EC 1.1.1.27). Catalysed by L-lactate dehydrogenase: 136557508, LDHB (136568407).
- Ethanol <=> Acetaldehyde. Ethanol + NADP+ <=> Acetaldehyde + NADPH + H+ (R00746, EC 1.1.1.2). Catalysed by alcohol dehydrogenase (NADP+): AKR1A1 (136560082).
- Acetaldehyde <=> Acetate. Acetaldehyde + NAD+ + H2O <=> Acetate + NADH + H+ (R00710, EC 1.2.1.3). Catalysed by aldehyde dehydrogenase family 9 member A1: ALDH9A1 (136559833); aldehyde dehydrogenase family 7 member A1: ALDH7A1 (136568654).
- Ethanol <=> Acetaldehyde. Ethanol + NAD+ <=> Acetaldehyde + NADH + H+ (R00754, EC 1.1.1.1). Catalysed by S-(hydroxymethyl)glutathione dehydrogenase / alcohol dehydrogenase: 136555939.
- (R)-S-Lactoylglutathione => (R)-Lactate. (R)-S-Lactoylglutathione + H2O <=> Glutathione + (R)-Lactate (R01736, EC 3.1.2.6). Catalysed by hydroxyacylglutathione hydrolase: 136563279.
- (R)-Lactaldehyde <=> Methylglyoxal. (R)-Lactaldehyde + NAD+ <=> Methylglyoxal + NADH + H+ (R02527, EC 1.1.1.79). Catalysed by glyoxylate/hydroxypyruvate reductase: GRHPR (136568931).
- (R)-S-Lactoylglutathione <=> Methylglyoxal. (R)-S-Lactoylglutathione <=> Glutathione + Methylglyoxal (R02530, EC 4.4.1.5). Catalysed by lactoylglutathione lyase: GLO1 (136554523).

This pathway is Pyruvate metabolism - Molothrus aeneus (bronzed cowbird).
KEGG pathway maen00620
Class: Metabolism > Carbohydrate metabolism
